DTMP biosynthesis via salvage pathway in Gellertiella hungarica

Class: Pyrimidine metabolism. Proteins placed by automatic annotation (unreviewed entries).

Sub-pathway: dTMP from thymine
Step 1 of 2: thymidine phosphorylase (EC 2.4.2.4); pyrimidine-nucleoside phosphorylase (EC 2.4.2.2). Genes: deoA (GGR23_003686, A0A7W6J9P5)
  thymidine + phosphate = 2-deoxy-alpha-D-ribose 1-phosphate + thymine [RHEA:16037]
